Organism: Zoysia japonica ssp. nagirizaki
Source: MapMan bin assignment (PLAZA 5.0)

Genes assigned to this bin (2):
- Zjn_sc00009.1.g05020.1.am.mkhc
- Zjn_sc00012.1.g04940.1.sm.mkhc

MapMan bin: Nucleotide metabolism > deoxynucleotides > salvage pathway > multisubstrate deoxyribonucleoside kinase (TK2)
Identifier: 6.3.2.2
Parent bin: Nucleotide metabolism > deoxynucleotides > salvage pathway
